# Ascorbate and aldarate metabolism - Bacillus toyonensis
KEGG pathway bty00053
Organism: Bacillus toyonensis (Prokaryotes > Bacteria > Bacilli > Bacillus)
Derived from the reference map by orthology, which does not show that the pathway is active here.
Class: Metabolism > Carbohydrate metabolism

## Reactions
  UDP-glucose => UDP-glucuronate. UDP-glucose + H2O + 2 NAD+ <=> UDP-glucuronate + 2 NADH + 2 H+ (R00286, EC 1.1.1.22). Catalysed by UDPglucose 6-dehydrogenase: Btoyo_2406.
  L-Galactose => L-Galactono-1,4-lactone. L-Galactose + NAD+ <=> L-Galactono-1,4-lactone + NADH + H+ (R07675, EC 1.1.1.122). Catalysed by D-threo-aldose 1-dehydrogenase: Btoyo_0627.
  D-Glucuronolactone <=> D-Glucarate. D-Glucuronolactone + NAD+ + 2 H2O <=> D-Glucarate + NADH + H+ (R02957, EC 1.2.1.3). Catalysed by aldehyde dehydrogenase (NAD+): Btoyo_0116, Btoyo_0767, Btoyo_3622, Btoyo_3925.
  2,5-Dioxopentanoate <=> 2-Oxoglutarate. 2,5-Dioxopentanoate + NADP+ + H2O <=> 2-Oxoglutarate + NADPH + H+ (R00264, EC 1.2.1.3). Catalysed by aldehyde dehydrogenase (NAD+): Btoyo_0116, Btoyo_0767, Btoyo_3622, Btoyo_3925.
